# Zmynd8
Organism: Rattus norvegicus (translated from human by orthology)
Evidence: text mining, prediction, high-throughput screens or automatic expansion of pathway diagrams; not curated as such by hand
Identifier: A0A8I5XZV4

Text-mined or predicted regulation:
1. A6JJR8 acts on Zmynd8 [NetworKIN; PMID 17570479]
2. Cdk2 acts on Zmynd8 [NetworKIN; PMID 17570479]
3. Gsk3b acts on Zmynd8 [NetworKIN; PMID 17570479]
4. Prkdc acts on Zmynd8 [NetworKIN; PMID 17570479]
5. Transcription factors without a cited paper, each regulates transcription of Zmynd8: A0A0G2K331, A0A8I5ZJF5, A0A8I5ZMT2, A0A8I5ZW83, A0A8I6AE94, A0A8I6AMA1, A0A8I6APA0, A0A8I6GBK7, A6HB98, A6HRJ3, A6HTZ6, A6IXY6, A6JCE7, A6JIQ4, A6JL60, A6JL80, A6JX14, A6JXS1, A6K2T4, A6K4S7, A6KC47, A6KCI3, A6KIC0, Adnp, Arid2, Arid3a, Arnt, Ascl1, Atf2, Atf3, Atf7, Bhlhe40, Cdx2, Cebpb, Cebpd, Creb1, Crem, Cux1, E2f5, E2f6, Elf3, Epas1, Erg, Esrra, Etv1, Etv4, Etv6, F7EYG9, Fosl1, Fosl2, Foxk2, Foxm1, Foxp1, Gata4, Gata6, Grhl2, Hbp1, Hhex, Hinfp, Hmbox1, Ikzf1, Irf1, Irf9, Jun, Kdm5b, Klf1, Klf6, Lef1, Mafb, Mafg, Maz, Mbd1, Mbd3, Mef2a, Meis1, Meis2, Mnt, Mynn, Ncoa2, Neurod1, Nfe2, Nfe2l2, Nfic, Nfya, Nfyb, Nr1h2, Nr2c2, Nr2f1, Nr2f2, Nr2f6, Pax6, Pdx1, Pgr, Pknox1, Q6MG87, Rbpj, Rela, Runx2, Smad1, Smad3, Smad5, Sox11, Sox13, Sox6, Sox9, Sp4, Tcf7, Tcf7l2, Tfap2a, Tgif2, Zc3h8, Zeb1, Zeb2, Zfp1007l1, Zfp273l-ps1, Zfp644, Zfp658, Zkscan1, Znf143, Znf24 [ReMap, DoRothEA confidence D]; A0A0G2K7Q3, Bcl11a, Hsf1, Nr5a2, Tead4 [HOCOMOCO, ReMap, DoRothEA confidence C]; A0A8I5ZMQ8 [ENCODE-proximal, PAZAR, DoRothEA confidence D]; A6IHU9, Egr1, Spi1, Zfp263 [PAZAR, DoRothEA confidence D]; A6ILF7, B0BMU5, Max, Tcf12, Yy1 [ENCODE-distal, ReMap, DoRothEA confidence D]; A6K7B1, Hnf4g, Jund, Myc, Rxra [ENCODE-proximal, ReMap, DoRothEA confidence D]; Ep300 [ENCODE-distal, ENCODE-proximal]; Ets1, Fos, Hnf4a, Mitf, Prdm14, Tfap2c, Tp53 [PAZAR, ReMap, DoRothEA confidence B]; Gata1, Ppargc1a [ENCODE-proximal]; Gata2, Gata3, Tal1 [ENCODE-proximal, PAZAR, ReMap, DoRothEA confidence B]; Ncoa3 [ARACNe-GTEx, ReMap, DoRothEA confidence C]; Nr3c1, Nr4a1, Srebf1 [JASPAR, ReMap, DoRothEA confidence C]; Rad21, Taf1 [ENCODE-distal]; Sp1 [ENCODE-distal, ENCODE-proximal, ReMap, DoRothEA confidence D]; Tbp [ENCODE-distal, JASPAR, ReMap, DoRothEA confidence C]; Zfx [HOCOMOCO, JASPAR, ReMap, DoRothEA confidence C]